Siroheme biosynthesis in Streptomyces lasalocidi

Class: Porphyrin-containing compound metabolism. Proteins placed by automatic annotation (unreviewed entries).

Sub-pathway: sirohydrochlorin from precorrin-2
Step 1 of 1: precorrin-2 dehydrogenase (EC 1.3.1.76). Genes: cobA (E4U91_06615, A0A4V6AWB1)
  precorrin-2 + NAD(+) = sirohydrochlorin + NADH + 2 H(+) [RHEA:15613]
